S-adenosyl-L-methionine biosynthesis in Pilimelia anulata

Class: Amino-acid biosynthesis. Proteins placed by automatic annotation (unreviewed entries).

Sub-pathway: S-adenosyl-L-methionine from L-methionine
Step 1 of 1: methionine adenosyltransferase (EC 2.5.1.6). Genes: metK (GCM10010123_15280, A0A8J3B172)
  L-methionine + ATP + H2O = S-adenosyl-L-methionine + phosphate + diphosphate [RHEA:21080]
